One subsystem of modelBCMVA (27410/27410-2020-group-project-group-7_vibrio-natriegens), a genome-scale metabolic model of Vibrio natriegens NBRC 15636 = ATCC 14048 = DSM 759: 24 reactions and 40 genes.
The model file names no subsystems; reactions are grouped by the subsystem or pathway that their identifiers have in BiGG, VMH, KEGG or MetaCyc, so a group may be only a fragment of its pathway.

1. Alcohol dehydrogenase (ethanol, NADP), EC 1.1.1.1, 1.1.1.184, 1.1.1.2
   Ethanol + NADP+ <-> Acetaldehyde + H+ + NADPH  (cytosol)
   Genes: WP_014234726.1 or WP_020335219.1

2. Enolase, EC 4.2.1.11
   D-Glycerate 2-phosphate <-> H2O + Phosphoenolpyruvate  (cytosol)
   Genes: WP_014232985.1

3. Pyruvate kinase, EC 2.7.1.40
   ADP + H+ + Phosphoenolpyruvate -> ATP + Pyruvate  (cytosol)
   Genes: WP_014230734.1 or WP_014232490.1 or WP_020335623.1

4. L-lactate dehydrogenase, EC 1.1.1.27
   L-Lactate + NAD+ <-> H+ + NADH + Pyruvate  (cytosol)
   Genes: WP_014233519.1

5. Pyruvate dehydrogenase, EC 2.3.1.12
   CoA + NAD+ + Pyruvate -> Acetyl-CoA + CO2 + NADH  (cytosol)
   Genes: WP_020336079.1 or (WP_014232944.1 and WP_014232946.1) or (WP_014234327.1 and WP_020334966.1) or (WP_020334975.1 and WP_020334977.1) or (WP_014232944.1 and WP_014232946.1 and WP_020333942.1)

6. Phosphoenolpyruvate synthase, EC 2.7.9.2
   ATP + H2O + Pyruvate -> AMP + 2 H+ + Phosphoenolpyruvate + Phosphate  (cytosol)
   Genes: WP_020334436.1 or WP_020334978.1

7. Glycine-cleavage complex, EC 1.8.1.4
   NAD+ + Dihydrolipolprotein -> H+ + NADH + Lipoylprotein  (cytosol)
   Genes: WP_020336079.1

8. Phosphoglycerate mutase, EC 5.4.2.12
   D-Glycerate 2-phosphate <-> 3-Phospho-D-glycerate  (cytosol)
   Genes: WP_014233217.1 or WP_020334227.1

9. Phosphoglycerate kinase, EC 2.7.2.3
   3-Phospho-D-glycerate + ATP <-> 3-Phospho-D-glyceroyl phosphate + ADP  (cytosol)
   Genes: WP_014233019.1

10. Glyceraldehyde-3-phosphate dehydrogenase, EC 1.2.1.59
   Glyceraldehyde 3-phosphate + NAD+ + Phosphate <-> 3-Phospho-D-glyceroyl phosphate + H+ + NADH  (cytosol)
   Genes: WP_014232584.1 or WP_020334051.1 or WP_020334141.1

11. Glyceraldehyde-3-phosphate dehydrogenase (NAD(P)+) (phosphorylating), EC 1.2.1.59
   3-Phospho-D-glyceroyl phosphate + H+ + NADPH -> Glyceraldehyde 3-phosphate + NADP+ + Phosphate  (cytosol)
   Genes: WP_020334051.1

12. Fructose-bisphosphate aldolase, EC 4.1.2.13
   D-Fructose 1,6-bisphosphate <-> Dihydroxyacetone phosphate + Glyceraldehyde 3-phosphate  (cytosol)
   Genes: WP_014233018.1

13. Triose-phosphate isomerase, EC 5.3.1.1
   Dihydroxyacetone phosphate <-> Glyceraldehyde 3-phosphate  (cytosol)
   Genes: WP_020335791.1

14. Fructose-bisphosphatase, EC 3.1.3.11
   D-Fructose 1,6-bisphosphate + H2O -> D-Fructose 6-phosphate + Phosphate  (cytosol)
   Genes: WP_020335825.1 or WP_024372772.1

15. Phosphofructokinase, EC 2.7.1.11
   ATP + D-Fructose 6-phosphate -> ADP + D-Fructose 1,6-bisphosphate + H+  (cytosol)
   Genes: WP_014233238.1

16. Glucose-6-phosphate isomerase, EC 5.3.1.9
   D-Glucose 6-phosphate <-> D-Fructose 6-phosphate  (cytosol)
   Genes: WP_020334604.1

17. Glucose-6-phosphate phosphatase, EC 3.1.3.9
   D-Glucose 6-phosphate + H2O -> D-Glucose + Phosphate  (cytosol)
   Genes: WP_020335081.1

18. Hexokinase (D-glucose:ATP), EC 2.7.1.2
   ATP + D-Glucose -> ADP + D-Glucose 6-phosphate + H+  (cytosol)
   Genes: WP_014232474.1 or WP_020333369.1 or WP_020335259.1

19. 1,4-alpha-glucan branching enzyme (glycogen -> bglycogen), EC 2.4.1.18
   Glycogen -> Branching glycogen  (cytosol)
   Genes: WP_020333473.1

20. Glycogen phosphorylase, EC 2.4.1.1
   Branching glycogen + Phosphate -> D-Glucose 1-phosphate  (cytosol)
   Genes: WP_020333475.1

21. Glucose-1-phosphate adenylyltransferase, EC 2.7.7.27
   ATP + D-Glucose 1-phosphate + H+ -> ADPglucose + Diphosphate  (cytosol)
   Genes: WP_014231328.1 or WP_020334926.1

22. Glycogen synthase (ADPGlc), EC 2.4.1.21
   ADPglucose -> ADP + Glycogen + H+  (cytosol)
   Genes: WP_020332873.1 or WP_020335723.1

23. Glycogen phosphorylase
   Glycogen + Phosphate -> D-Glucose 1-phosphate  (cytosol)
   Genes: WP_020333473.1 or WP_020333475.1

24. Glycogen debranching enzyme (bglycogen -> glycogen), EC 2.4.1.18
   Branching glycogen -> Glycogen  (cytosol)
   Genes: WP_020333485.1

Subsystem: Glycolysis / Gluconeogenesis